# RNA processing > organelle machinery > plastidial mRNA stabilisation > ribonucleoprotein (CP33b)

Organism: Lonicera japonica
Source: MapMan bin assignment (PLAZA 5.0)

Genes assigned to this bin (1):
- Lj2C237G7

Identifier: 16.11.2.4
Parent bin: RNA processing > organelle machinery > plastidial mRNA stabilisation
